N-acetylglucosamine degradation I

Organism: Lactococcus lactis 1064-C11
Source: Lactococcus_lactis_1064_C11_PGDB PathoLogic 1.0 (computationally predicted pathway/genome database)

Identifier: GLUAMCAT-PWY
Synonyms: glucosamine degradation; N-acetyl-glucosamine degradation
Pathway class: N-acetylglucosamine degradation
Part of: superpathway of N-acetylglucosamine, N-acetylmannosamine and N-acetylneuraminate degradation
Linked pathways: D-glucosamine 6-phosphate -> an [HPr protein]-Nπ-phospho-L-histidine [in] + D-glucosamine [out] => D-glucosamine 6-phosphate [in] + an [HPr]-L-histidine [in]
Evidence: computational

Reaction steps:
1. N-acetyl-D-glucosamine 6-phosphate + H2O => D-glucosamine 6-phosphate + acetate (EC 3.5.1.25; NAG6PDEACET-RXN)
   enzyme: N-acetylglucosamine-6-phosphate deacetylase, encoded by nagA (PPHIGDPK_00636)
2. α-D-glucosamine 6-phosphate + H2O <=> β-D-fructofuranose 6-phosphate + ammonium (EC 3.5.99.6; GLUCOSAMINE-6-P-DEAMIN-RXN)
   enzyme: Glucosamine-6-phosphate deaminase 1, encoded by nagB_2 (PPHIGDPK_02329)
   enzyme: Glucosamine-6-phosphate deaminase, encoded by nagB_1 (PPHIGDPK_02177)

Genes (3): nagA, nagB_2, nagB_1
